L-tryptophan degradation via kynurenine pathway in Noviherbaspirillum cavernae

Class: Amino-acid degradation. Proteins placed by automatic annotation (unreviewed entries).

Sub-pathway: L-kynurenine from L-tryptophan
Step 1 of 2: tryptophan 2,3-dioxygenase (EC 1.13.11.11). Genes: kynA (D3870_11195, A0A418X216)
  L-tryptophan + O2 = N-formyl-L-kynurenine [RHEA:24536]
Step 2 of 2: arylformamidase (EC 3.5.1.9). Genes: kynB (D3870_11190, A0A418X246)
  N-formyl-L-kynurenine + H2O = L-kynurenine + formate + H(+) [RHEA:13009]
